Urate degradation in Actinomadura physcomitrii

Class: Purine metabolism. Proteins placed by automatic annotation (unreviewed entries).

Sub-pathway: (S)-allantoin from urate
Step 1 of 3: factor independent urate hydroxylase (EC 1.7.3.3). Genes: pucL (F8568_038660, A0A6I4MQ23)
  urate + O2 + H2O = 5-hydroxyisourate + H2O2 [RHEA:21368]
